Gut microbiome atlas model msp_0049: Phenylalanine metabolism
Organism: unclassified Lachnoclostridium (metagenomic species pangenome msp_0049)
14 reactions.
The model file names no subsystems; reactions are grouped by the subsystem or pathway that their identifiers have in BiGG, VMH, KEGG or MetaCyc, so a group may be only a fragment of its pathway.

1. acetaldehyde:NAD+ oxidoreductase (CoA-acetylating), EC 1.2.1.10
   NAD + CoA + Acetaldehyde => NADH + Acetyl-CoA + H+  (cytosol)

2. Acetyl-CoA:D-amino-acid N-acetyltransferase, EC 2.3.1.36
   Acetyl-CoA + D-Phenylalanine => CoA + H+ + N-Acetyl-D-phenylalanine  (cytosol)

3. L-Phenylalanine:2-oxoglutarate aminotransferase, EC 2.6.1.1, 2.6.1.1, 2.6.1.9, 2.6.1.5, 2.6.1.57, 2.6.1.58, 2.6.1.9
   2-Oxoglutarate + L-Phenylalanine <=> L-Glutamate + Phenylpyruvate  (cytosol)

4. Phenylpyruvate:oxygen oxidoreductase (hydroxylating,decarboxylating), EC 1.13.11.27
   O2 + Phenylpyruvate => CO2 + 2-Hydroxyphenylacetate  (cytosol)

5. D-Phenylalanine:2-oxoglutarate aminotransferase, EC 2.6.1.21
   2-Oxoglutarate + D-Phenylalanine <=> Phenylpyruvate + D-Glutamate  (cytosol)

6. N-Benzoylglycine amidohydrolase, EC 3.5.1.32
   H2O + Hippurate <=> Glycine + Benzoate  (cytosol)

7. S-Adenosyl-L-methionine:caffeoyl-CoA 3-O-methyltransferase, EC 2.1.1.104
   S-Adenosyl-L-methionine + Caffeoyl-CoA => S-Adenosyl-homocysteine + H+ + Feruloyl-CoA  (cytosol)

8. Phenylpropanoate:NAD+ delta2-oxidoreductase, EC 1.3.1.31
   NADH + H+ + (E)-Cinnamate => NAD + Phenylpropanoate  (cytosol)

9. Phenylglyoxylate:NAD+ oxidoreductase, EC 1.2.1.58
   NAD + CoA + Benzoylformate => NADH + CO2 + Benzoyl-CoA  (cytosol)

10. 2-phenylacetamide amidohydrolase, EC 3.5.1.4
   H2O + H+ + 2-Phenylacetamide <=> NH3 + PACT  (cytosol)

11. Phenylacetate:CoA ligase, EC 6.2.1.30
   ATP + CoA + PACT => PPi + AMP + Phenylacetyl-CoA  (cytosol)

12. Phenylethylalcohol:NAD+ oxidoreductase, EC 1.1.1.90
   NADH + H+ + alpha-Tolualdehyde => NAD + 2-phenylethanol  (cytosol)

13. (S)-3-hydroxyacyl-CoA:NAD+ oxidoreductase, EC 1.1.1.35
   NADH + H+ + 3-Oxoadipyl-CoA => NAD + (3S)-3-Hydroxyadipyl-CoA  (cytosol)

14. (3S)-3-hydroxyacyl-CoA hydro-lyase, EC 4.2.1.17
   H2O + 5-Carboxy-2-pentenoyl-CoA => (3S)-3-Hydroxyadipyl-CoA  (cytosol)